TCA cycle (plant)

Organism: Hordeum vulgare
Source: Plant Reactome R-HVU-1119533; GO: tricarboxylic acid cycle (GO:0006099)

Inferred computationally, by protein orthology, from the curated rice pathway; names of forms and residue numbers follow that pathway's proteins.

Part of: Generation of precursor metabolites and energy

Steps in order, forming a cycle whose starting point here is arbitrary:

(1) oxaloacetate + acetyl-CoA + H2O => citrate + CoA-SH
OA + Ac-CoA + H2O -> CIT + CoA-SH
Location: mitochondrial matrix
Catalysed by: LOC123401217, obsolete citrate (Si)-synthase activity (EC 2.3.3.1)
Where:
  OA = oxaloacetate(2-)
  Ac-CoA = acetyl-CoA(4-)
  CIT = citrate(3-)
  CoA-SH = coenzyme A(4-)
Follows, from another pathway: pyruvate + CoA-SH + NAD+ => acetyl-CoA + CO2 + NADH + H+ (in Mitochondrial pyruvate metabolism)
Leads to: step 2

(2) citrate <=> isocitrate
CIT -> ISCIT
Location: mitochondrial matrix
Catalysed by: ACO, aconitate hydratase activity (EC 4.2.1.3)
Where:
  ISCIT = D-threo-isocitrate(3-)
  ACO = any of LOC123403956, LOC123449737
Leads to: step 3

(3) isocitrate + NAD+ => 2-oxoglutarate + CO2 + NADH + H+
ISCIT + NAD+ -> 2OG + CO2 + NADH + H+
Location: mitochondrial matrix
Catalysed by: IDH (NAD) complex, isocitrate dehydrogenase (NAD+) activity (EC 1.1.1.41)
Where:
  2OG = 2-oxoglutarate(2-)
  IDH (NAD) complex = complex of Isocitrate dehydrogenase (NAD) regulatory subunit, Homologues of IDH (NAD) c (LOC_OS01G16900.1)
  Isocitrate dehydrogenase (NAD) regulatory subunit = any of LOC123402254, LOC123427010
  Homologues of IDH (NAD) c (LOC_OS01G16900.1) = any of LOC123428341, LOC123401360
Leads to: step 4

(4) 2-oxoglutarate + coA-SH + NAD+ => succinyl-CoA + CO2 + NADH + H+
2OG + CoA-SH + NAD+ -> SUCC-CoA + CO2 + NADH + H+
Location: mitochondrial matrix
Catalysed by: OGDH complex, obsolete oxoglutarate dehydrogenase (NAD+) activity (EC 1.2.1.105)
Where:
  SUCC-CoA = succinyl-CoA(5-)
  OGDH complex = complex of LOC123424572, LOC123424427, LPDE3-1 (LOC_OS01G22520.1) (LOC123409249)
Leads to: step 5

(5) succinyl-CoA + ADP + orthophosphate => succinate + ATP + CoA-SH
SUCC-CoA + ADP + Pi -> SUCCA + ATP + CoA-SH
Location: mitochondrial matrix
Catalysed by: SCS dimer, succinate-CoA ligase (ADP-forming) activity (EC 6.2.1.5)
Where:
  SUCCA = succinate(2-)
  SCS dimer = complex of LOC123425576, LOC123401334
Leads to: step 6

(6) succinate + ubiquinone => fumarate + ubiquinol
SUCCA [mitochondrial matrix] + CoQ [mitochondrial inner membrane] -> FUMA [mitochondrial matrix] + QH2 [mitochondrial inner membrane]
Catalysed by: SDH complex [mitochondrial inner membrane], succinate dehydrogenase (quinone) activity (EC 1.3.5.1)
Where:
  CoQ = coenzyme Q10
  FUMA = fumarate(2-)
  QH2 = ubiquinol
  SDH complex = complex of LOC123426298, SDH2 subunits, Homologues of SDH3-1 (LOC_OS02G02940.1), LOC123445373
  SDH2 subunits = any of LOC123411184, LOC123396703
  Homologues of SDH3-1 (LOC_OS02G02940.1) = any of LOC123425865, HORVU.MOREX.r3.2HG0215330
Leads to: step 7

(7) fumarate + H2O <=> malate
FUMA + H2O -> MAL
Location: mitochondrial matrix
Catalysed by: LOC123448683, fumarate hydratase activity (EC 4.2.1.2)
Where:
  MAL = (S)-malate(2-)
Leads to: step 8, step 9

(8) malate + NAD+ <=> oxaloacetate + NADH + H+
MAL + NAD+ -> OA + NADH + H+
Location: mitochondrial matrix
Catalysed by: MDH, L-malate dehydrogenase (NAD+) activity (EC 1.1.1.37)
Where:
  MDH = any of LOC123443983, LOC123451250
Leads to: step 1

(9) MAL [mitochondrial matrix]->PYR [mitochondrial matrix]
MAL + NAD+ -> PYR + NADH + H+ + CO2
Location: mitochondrial matrix
Catalysed by: Malate dehydrogenase (decarboxylating), malate dehydrogenase (decarboxylating) (NAD+) activity (EC 1.1.1.39)
Where:
  PYR = pyruvate
  Malate dehydrogenase (decarboxylating) = any of LOC123433416, LOC123426021

Members (23): HORVU.MOREX.r3.2HG0215330, LOC123396703, LOC123401217, LOC123401334, LOC123401360, LOC123402254, LOC123403956, LOC123409249, LOC123411184, LOC123424427, LOC123424572, LOC123425576, LOC123425865, LOC123426021, LOC123426298, LOC123427010, LOC123428341, LOC123433416, LOC123443983, LOC123445373, LOC123448683, LOC123449737, LOC123451250